Serine biosynthesis in Halotalea alkalilenta IHB B 13600

Genome GCF_001648175.1 (Gammaproteobacteria); 4 of 4 orthologous groups present.

- SerA, Phosphoglycerate dehydrogenase (COG0111; EC 1.1.1.95): A5892_RS02280 (WP_064121415.1, 310 aa), A5892_RS03575 (WP_064121632.1, 415 aa), A5892_RS04810 (WP_223302791.1, 313 aa), A5892_RS05605 (WP_064121963.1, 310 aa), A5892_RS06415 (WP_064122100.1, 306 aa), A5892_RS17215 (WP_064123835.1, 323 aa)
  (2R)-3-phosphoglycerate + NAD(+) = 3-phosphooxypyruvate + NADH + H(+)
- SerC, Phosphoserine aminotransferase (COG1932; EC 2.6.1.52): A5892_RS08875 (WP_064122503.1, 360 aa)
  (1) O-phospho-L-serine + 2-oxoglutarate = 3-phosphooxypyruvate + L-glutamate. (2) 4-(phosphooxy)-L-threonine + 2-oxoglutarate = (R)-3-hydroxy-2-oxo-4-phosphooxybutanoate + L-glutamate
- SerB, Phosphoserine phosphatase (COG0560; EC 3.1.3.3): A5892_RS07460 (WP_064122271.1, 403 aa), A5892_RS16690 (WP_064124569.1, 218 aa), A5892_RS19295 (WP_064124164.1, 354 aa)
  (1) O-phospho-L-serine + H2O = L-serine + phosphate. (2) O-phospho-D-serine + H2O = D-serine + phosphate
- GlyA, Glycine/serine hydroxymethyltransferase (COG0112; EC 2.1.2.1): A5892_RS16920 (WP_064123790.1, 420 aa)
  (6R)-5,10-methylene-5,6,7,8-tetrahydrofolate + glycine + H2O = (6S)-5,6,7,8-tetrahydrofolate + L-serine
